Pathway: Glutathione metabolism - Rhizobium sp. Kim5
KEGG pathway rhk00480
Organism: Rhizobium sp. Kim5 (Prokaryotes > Bacteria > Alphaproteobacteria > Rhizobium)
Projected from a reference pathway through KEGG orthologs, so not all of it need apply to this organism.
Class: Metabolism > Metabolism of other amino acids

## Glutathione biosynthesis, glutamate => glutathione (module M00118, complete in this genome)
(1) L-Glutamate => gamma-L-Glutamyl-L-cysteine. ATP + L-Glutamate + L-Cysteine <=> ADP + Orthophosphate + gamma-L-Glutamyl-L-cysteine (R00894, EC 6.3.2.2). Catalysed by glutamate---cysteine ligase: gsh (Kim5_CH00920).
(2) gamma-L-Glutamyl-L-cysteine => Glutathione. ATP + gamma-L-Glutamyl-L-cysteine + Glycine <=> ADP + Orthophosphate + Glutathione (R00497, EC 6.3.2.3). Catalysed by glutathione synthase: gshB (Kim5_CH00336).

## Further reactions
5-Oxoproline => L-Glutamate. ATP + 5-Oxoproline + 2 H2O <=> ADP + Orthophosphate + L-Glutamate (R00251, EC 3.5.2.9). Catalysed by 5-oxoprolinase (ATP-hydrolysing): Kim5_PB00284; 5-oxoprolinase (ATP-hydrolysing) subunit A: Kim5_PD00602; 5-oxoprolinase (ATP-hydrolysing) subunit C: Kim5_PD00603.
NADPH + Glutathione disulfide => NADP+ + Glutathione. 2 Glutathione + NADP+ <=> Glutathione disulfide + NADPH + H+ (R00115, EC 1.8.1.7). Catalysed by glutathione reductase (NADPH): gor (Kim5_CH02499).
Glutathione => Glutathione disulfide. Hydrogen peroxide + 2 Glutathione <=> Glutathione disulfide + 2 H2O (R00274, EC 1.11.1.9). Catalysed by glutathione peroxidase: Kim5_CH01722.
Glutathione => Cys-Gly + L-Glutamate. Glutathione + H2O <=> Cys-Gly + L-Glutamate (R00494, EC 3.4.19.13). Catalysed by gamma-glutamyltranspeptidase / glutathione hydrolase: Kim5_CH02255, ggt (Kim5_CH03877).
Cys-Gly => Glycine + L-Cysteine. Cys-Gly + H2O <=> L-Cysteine + Glycine (R00899, EC 3.4.11.1, 3.4.11.2). Catalysed by leucyl aminopeptidase: Kim5_CH00233, pepA (Kim5_CH01590); aminopeptidase N: pepN (Kim5_CH01463).
Glutathione + L-Amino acid => (5-L-Glutamyl)-L-amino acid + Cys-Gly. Glutathione + L-Amino acid <=> Cys-Gly + (5-L-Glutamyl)-L-amino acid (R01262, EC 2.3.2.2). Catalysed by gamma-glutamyltranspeptidase / glutathione hydrolase: Kim5_CH02255, ggt.
RX + Glutathione => R-S-Glutathione. RX + Glutathione <=> Halide + R-S-Glutathione (R03522, EC 2.5.1.18). Catalysed by glutathione S-transferase: Kim5_CH00322, Kim5_CH00348, Kim5_CH01123, Kim5_CH01230, Kim5_CH01284, Kim5_CH01293, Kim5_CH01348, Kim5_CH01367, Kim5_CH00295, Kim5_CH04380, Kim5_CH02445, Kim5_CH01609, Kim5_CH02552, Kim5_PB00203, Kim5_PB00419, gstA-1 (Kim5_CH01442), gstA-2 (Kim5_PD00283).
R-S-Glutathione => R-S-Cysteinylglycine + L-Glutamate. R-S-Glutathione + H2O <=> R-S-Cysteinylglycine + L-Glutamate (R03916, EC 2.3.2.2). Catalysed by gamma-glutamyltranspeptidase / glutathione hydrolase: Kim5_CH02255, ggt.
R-S-Cysteinylglycine => S-Substituted L-cysteine + Glycine. R-S-Cysteinylglycine + H2O <=> S-Substituted L-cysteine + Glycine (R04951, EC 3.4.11.1, 3.4.11.2). Catalysed by leucyl aminopeptidase: Kim5_CH00233, pepA; aminopeptidase N: pepN.
Glutathione <=> Cys-Gly + 5-Oxoproline (R11861, EC 4.3.2.7). Catalysed by glutathione-specific gamma-glutamylcyclotransferase: Kim5_CH04156, Kim5_PD00017.
Glutathione => Glutathione disulfide. 2 Glutathione + ROOH <=> Glutathione disulfide + H2O + ROH (R12578, EC 1.11.1.27). Catalysed by glutaredoxin/glutathione-dependent peroxiredoxin: Kim5_CH01082.
NADP+ => NADPH. Isocitrate + NADP+ <=> 2-Oxoglutarate + CO2 + NADPH + H+ (R00267, EC 1.1.1.42). Catalysed by isocitrate dehydrogenase: icd (Kim5_CH02443).
NADP+ => NADPH. 6-Phospho-D-gluconate + NADP+ <=> D-Ribulose 5-phosphate + CO2 + NADPH + H+ (R01528, EC 1.1.1.44). Catalysed by 6-phosphogluconate dehydrogenase: Kim5_CH03814, gnd (Kim5_CH02596).
NADP+ => NADPH. beta-D-Glucose 6-phosphate + NADP+ <=> D-Glucono-1,5-lactone 6-phosphate + NADPH + H+ (R02736, EC 1.1.1.363, 1.1.1.49). Catalysed by glucose-6-phosphate 1-dehydrogenase: zwf-1 (Kim5_CH00728), zwf-2 (Kim5_CH01325).
L-Ornithine => Putrescine. L-Ornithine <=> Putrescine + CO2 (R00670, EC 4.1.1.17). Catalysed by ornithine decarboxylase: Kim5_CH03988.

## Modules complete in this genome
Glutathione biosynthesis, glutamate => glutathione (M00118)
